UDP-alpha-D-glucuronate biosynthesis in Candidatus Deianiraea vastatrix

Class: Nucleotide-sugar biosynthesis. Proteins placed by automatic annotation (unreviewed entries).

Sub-pathway: UDP-alpha-D-glucuronate from UDP-alpha-D-glucose
Step 1 of 1: UDP-glucose 6-dehydrogenase (EC 1.1.1.22). Genes: Deia_00516 (A0A5B8XDH1)
  UDP-alpha-D-glucose + 2 NAD(+) + H2O = UDP-alpha-D-glucuronate + 2 NADH + 3 H(+) [RHEA:23596]
